Tropane, piperidine and pyridine alkaloid biosynthesis in Brucella microti (strain CCM 4915)
Subsystem of Path2Models BMID000000141273, a genome-scale metabolic model of Brucella microti (strain CCM 4915). It holds 6 reactions and 8 genes.
The model assigns no subsystems; reactions are grouped by the KEGG pathway of their KEGG reaction, so a group may be only a fragment of its pathway. Arrows are two-way because the pipeline did not curate directions.

1. L-Phenylalanine:2-oxoglutarate aminotransferase, EC 2.6.1.1, 2.6.1.24, 2.6.1.42, 2.6.1.5, 2.6.1.57, 2.6.1.58, 2.6.1.60, 2.6.1.7, 2.6.1.9
   2-oxoglutarate + L-phenylalanine <-> keto-phenylpyruvate + L-glutamate  (intracellular)
   Genes: BMI_I2010 or BMI_I634 or BMI_I1510 or MetaCyc_GJUE_1506_MONOMER

2. L-phenylalanine:pyruvate aminotransferase, EC 2.6.1.58
   pyruvate + L-phenylalanine <-> keto-phenylpyruvate + L-alanine zwitterion  (intracellular)
   Genes: BMI_I1510 or BMI_I2010 or BMI_I634

3. L-Lysine:NAD+ 6-oxidoreductase (deaminating), EC 1.4.1.18
   H2O + L-lysinium(1+) + NAD(+) <-> H(+) + NADH(2-) + NH4(+) + allysine zwitterion  (intracellular)
   Genes: MetaCyc_GJUE_2832_MONOMER

4. (S)-2-Amino-6-oxohexanoate hydro-lyase (spontaneous), EC 1.4.1.18
   H(+) + H2O + L-1-piperideine-6-carboxylate <-> allysine zwitterion  (intracellular)

5. putrescine:putrescine 4-aminobutyltransferase (ammonia-forming), EC 2.5.1.44
   NH4(+) + sym-homospermidinium(3+) <-> 2 putrescine  (intracellular)
   Genes: BMI_II80 or MetaCyc_GJUE_2282_MONOMER

6. L-lysine carboxy-lyase (cadaverine-forming), EC 4.1.1.18
   H(+) + L-lysinium(1+) <-> CO(2) + cadaverine  (intracellular)
   Genes: MetaCyc_GJUE_442_MONOMER

Genes: BMI_I2010, BMI_I634, BMI_I1510, MetaCyc_GJUE_1506_MONOMER, BMI_II80, MetaCyc_GJUE_2282_MONOMER, MetaCyc_GJUE_2832_MONOMER, MetaCyc_GJUE_442_MONOMER